AGORA2 Paenibacillus lactis 154: Thiamine metabolism
Organism: Paenibacillus lactis 154
9 reactions and 16 genes.
Reactions are grouped by the subsystem they have in other AGORA2 strains.

reaction | equation | compartment | EC | gene rule | PMID
THII: tRNA uracil 4-sulfurtransferase | Adenylyl-[ThiS protein] + S-sulfanylcysteine-[IscS protein] + Nicotinamide adenine dinucleotide phosphate - reduced <=> AMP + HS-[IscS protein] + Nicotinamide adenine dinucleotide phosphate + Thiocarboxy-[ThiS protein] | cytoplasm | - | 743719.3.2290_20.peg | -
THZPSN: thiazole phosphate synthesis | ATP + L-cysteine + 1-deoxy-D-xylulose 5-phosphate + L-tyrosine => 4-Hydroxy-benzyl alcohol + 4-Methyl-5-(2-phosphoethyl)-thiazole + L-alanine + AMP + Carbon dioxide + Water + proton + Diphosphate | cytoplasm | - | unknown genes and g.27495.CDS.1903 and unknown gene and (g.27495.CDS.2465 or g.27495.CDS.2197 or g.27495.CDS.2508) and unknown gene | -
TMPPP: thiamine-phosphate diphosphorylase | 2-Methyl-4-amino-5-hydroxymethylpyrimidine diphosphate + 4-Methyl-5-(2-phosphoethyl)-thiazole + proton => Diphosphate + Thiamin monophosphate | cytoplasm | 2.5.1.3 | 743719.3.peg.4111 | -
TMPPP_1: Thiamine-phosphate diphosphorylase | 2-Methyl-4-amino-5-hydroxymethylpyrimidine diphosphate + 4-Methyl-5-[2-(phosphonooxy)ethyl]-1,3-thiazole-2-carboxylate + 2 proton <=> Carbon dioxide + Diphosphate + Thiamin monophosphate | cytoplasm | - | 743719.3.4111_5.peg | -
TMDPK: Thiamin Pyrophosphokinase (Ec 2.7.6.2) | ATP + Thiamin => AMP + proton + Thiamine diphosphate | cytoplasm | 2.7.6.2 | g.27495.CDS.2808 | -
TMN: thiaminase | Water + Thiamin => 4-Amino-5-hydroxymethyl-2-methylpyrimidine + 4-Methyl-5-(2-hydroxyethyl)-thiazole + proton | cytoplasm | 3.5.99.2 | g.27495.CDS.4515 or g.27495.CDS.3253 or g.27495.CDS.4809 | -
HMPK1: hydroxymethylpyrimidine kinase (ATP) | 4-Amino-5-hydroxymethyl-2-methylpyrimidine + ATP => 4-Amino-2-methyl-5-phosphomethylpyrimidine + ADP + proton | cytoplasm | 2.7.1.49 | 743719.3.peg.4110 or 743719.3.peg.4662 | -
PMPK: phosphomethylpyrimidine kinase | 4-Amino-2-methyl-5-phosphomethylpyrimidine + ATP => 2-Methyl-4-amino-5-hydroxymethylpyrimidine diphosphate + ADP | cytoplasm | 2.7.4.7 | 743719.3.4110_18.peg or 743719.3.4662_18.peg | -
HETZK: hydroxyethylthiazole kinase | 4-Methyl-5-(2-hydroxyethyl)-thiazole + ATP => 4-Methyl-5-(2-phosphoethyl)-thiazole + ADP + proton | cytoplasm | 2.7.1.50 | g.27495.CDS.4415 | -